# Vesicle trafficking > post-Golgi trafficking > clathrin coated vesicle (CCV) machinery > CCV accessory factor activities > adaptor protein (ECA1/2)

Organism: Brachypodium distachyon
Source: MapMan bin assignment (PLAZA 5.0)

Genes assigned to this bin (5):
- LOC100827074 (putative clathrin assembly protein At5g57200)
- LOC100827676 (putative clathrin assembly protein At2g01600)
- LOC100828279 (putative clathrin assembly protein At1g03050)
- LOC100841026 (putative clathrin assembly protein At2g01600)
- LOC100843438 (putative clathrin assembly protein At5g57200)

Identifier: 22.3.1.8.2
Parent bin: Vesicle trafficking > post-Golgi trafficking > clathrin coated vesicle (CCV) machinery > CCV accessory factor activities
